Vitamins and Cofactor Biosynthesis in Desulfuribacillus alkaliarsenatis AHT28
Subsystem of EMBL GEMs Desulfuribacillus alkaliarsenatis AHT28, a genome-scale metabolic model of Desulfuribacillus alkaliarsenatis AHT28. It holds 11 reactions and 9 genes.
The model file names no subsystems; reactions are grouped by the subsystem or pathway that their identifiers have in BiGG, VMH, KEGG or MetaCyc, so a group may be only a fragment of its pathway.

1. Futalosine synthase
   Chorismate + H+ + IMP + Phosphoenolpyruvate -> CO2 + 2 Phosphate + Pyruvate + Futalosine  (cytosol)
   Genes: WP_069642195.1

2. Futalosine hydrolase, EC 3.2.2.26
   H2O + Futalosine -> Hypoxanthine + De-hypoxanthine futalosine  (cytosol)

3. Dehypoxanthinylfutalosine cyclase
   2 S-Adenosyl-L-methionine + 2 Flavodoxin reduced + De-hypoxanthine futalosine -> 2 5'-Deoxyadenosine + 2 Flavodoxin semi oxidized + 2 L-Methionine + Cyclic de-hypoxanthine futalosine  (cytosol)
   Genes: WP_069642194.1 or WP_069642196.1

4. 1,4-dihydroxy-6-naphthoate synthase
   Cyclic de-hypoxanthine futalosine -> 1,4-Dihydroxy-2-naphthoate + D-Glyceraldehyde  (cytosol)
   Genes: WP_069641879.1

5. Hydroxymethylpyrimidine kinase (CTP)
   4-Amino-5-hydroxymethyl-2-methylpyrimidine + CTP -> 4-Amino-2-methyl-5-phosphomethylpyrimidine + CDP + H+  (cytosol)
   Genes: WP_069643685.1

6. Hydroxymethylpyrimidine kinase (UTP)
   4-Amino-5-hydroxymethyl-2-methylpyrimidine + UTP -> 4-Amino-2-methyl-5-phosphomethylpyrimidine + H+ + UDP  (cytosol)
   Genes: WP_069643685.1

7. Hydroxymethylpyrimidine kinase (GTP)
   4-Amino-5-hydroxymethyl-2-methylpyrimidine + GTP -> 4-Amino-2-methyl-5-phosphomethylpyrimidine + GDP + H+  (cytosol)
   Genes: WP_069643685.1

8. 2C-methyl-D-erythritol 2,4 cyclodiphosphate dehydratase
   2-C-methyl-D-erythritol 2,4-cyclodiphosphate + H+ + Ferredoxin (reduced form 4:2) -> 1-hydroxy-2-methyl-2-(E)-butenyl 4-diphosphate + H2O + Ferredoxin (oxidized form 4:2)  (cytosol)
   Genes: WP_069642132.1

9. Phosphopantothenate-cysteine ligase, EC 6.3.2.5
   D-4'-Phosphopantothenate + CTP + L-Cysteine -> N-((R)-4-Phosphopantothenoyl)-L-cysteine + CDP + H+ + Phosphate  (cytosol)
   Genes: WP_069642023.1

10. Protoporphyrinogen oxidase (anaerobic, menaquinone)
   3 Menaquinone 8 + Protoporphyrinogen IX -> 3 Menaquinol 8 + Protoporphyrin  (cytosol)
   Genes: WP_069644265.1

11. Protoporphyrinogen oxidase (anaerobic, FAD)
   3 FAD + Protoporphyrinogen IX -> 3 FADH2 + Protoporphyrin  (cytosol)
   Genes: WP_069641690.1